MapMan bin: Cell cycle > mitosis and meiosis > sister chromatid separation > cohesin regulator complex
Species: Galdieria sulphuraria
Database: MapMan bin assignment (Mercator4 X4, Ensembl Plants 39)
Identifier: 13.3.5.1
Parent bin: Cell cycle > mitosis and meiosis > sister chromatid separation
Child terms with annotated genes: Cell cycle > mitosis and meiosis > sister chromatid separation > cohesin regulator complex > SMC1/TTN8 component (1); Cell cycle > mitosis and meiosis > sister chromatid separation > cohesin regulator complex > SMC3/TTN7 component (1); Cell cycle > mitosis and meiosis > sister chromatid separation > cohesin regulator complex > SCC1 mitotic-specific Kleisin-type component (1); Cell cycle > mitosis and meiosis > sister chromatid separation > cohesin regulator complex > SCC3 component (1)

Cell cycle > mitosis and meiosis > sister chromatid separation > cohesin regulator complex > SMC1/TTN8 component (1):
- Gasu_56310 (structural maintenance of chromosome (SMC ATPase family))

Cell cycle > mitosis and meiosis > sister chromatid separation > cohesin regulator complex > SMC3/TTN7 component (1):
- Gasu_57770 (structural maintenance of chromosome (SMC ATPase family))

Cell cycle > mitosis and meiosis > sister chromatid separation > cohesin regulator complex > SCC1 mitotic-specific Kleisin-type component (1):
- Gasu_36710 (cohesin complex subunit SCC1)

Cell cycle > mitosis and meiosis > sister chromatid separation > cohesin regulator complex > SCC3 component (1):
Gasu_08700
